Organism: Allium sativum
Source: MapMan bin assignment (PLAZA 5.0)

Genes assigned to this bin (1):
- Asa4G00833

MapMan bin: Vesicle trafficking > Golgi-ER retrograde trafficking > vesicle tethering > DSL1 tethering complex > component MIP2
Identifier: 22.2.3.2.3
Parent bin: Vesicle trafficking > Golgi-ER retrograde trafficking > vesicle tethering > DSL1 tethering complex
